A KEGG organism pathway
Organism: Vibrio aquimaris (Prokaryotes > Bacteria > other Gammaproteobacteria > Vibrio)
Projected from a reference pathway through KEGG orthologs, so not all of it need apply to this organism.

## Interactions and regulation (reference wiring, genes placed by orthology)
  luxS is linked to the complex of luxQ2/luxQ5 + luxP via AI-2.
  The complex of luxQ2/luxQ5 + luxP activates luxU by phosphorylation.
  luxU activates luxO1 by phosphorylation.
  luxO1 induces expression of qrr.
  qrr induces expression of FIV01_01070 [aphA].
  qrr represses expression of luxR.
  qrr binds hfq.
  FIV01_01070 [aphA] represses expression of luxR.
  qseC2 activates qseB by phosphorylation.
  luxS is linked to R-THMF (relation type not given).

## Genes
  luxS (FIV01_12605): S-ribosylhomocysteine lyase [K07173; EC 4.4.1.21]
  luxP (FIV01_16300): Autoinducer 2-binding periplasmic protein LuxP precursor [K10910]
  luxQ2 (FIV01_06760): Autoinducer 2 sensor kinase/phosphatase LuxQ [K10909; EC 2.7.13.3, 3.1.3.-]
  luxQ5 (FIV01_16295): Autoinducer 2 sensor kinase/phosphatase LuxQ [K10909; EC 2.7.13.3, 3.1.3.-]
  luxU (FIV01_04815): Phosphorelay protein LuxU [K10911]
  luxO1 (FIV01_04810): Luminescence regulatory protein LuxO [K10912]
  qrr (FIV01_04805): Qrr RNA [K15851]
  qrr (FIV01_17760): Qrr RNA [K15851]
  hfq (FIV01_01445): RNA-binding protein Hfq [K03666]
  luxR (FIV01_12310): HTH-type transcriptional regulator LuxR [K10913]
  FIV01_01070: hypothetical protein [K10917]
  trpE (FIV01_08800): Anthranilate synthase component 1 [K01657; EC 4.1.3.27]
  trpGD1 (FIV01_08805): Bifunctional protein TrpGD [K01658; EC 4.1.3.27]
  lasA (FIV01_07545): Protease LasA precursor [K08642; EC 3.4.24.-]
  aroF (FIV01_02705): Phospho-2-dehydro-3-deoxyheptonate aldolase, Tyr-sensitive [K01626; EC 2.5.1.54]
  aroG1 (FIV01_07065): Phospho-2-dehydro-3-deoxyheptonate aldolase, Phe-sensitive [K01626; EC 2.5.1.54]
  aroG2 (FIV01_17300): Phospho-2-dehydro-3-deoxyheptonate aldolase, Phe-sensitive [K01626; EC 2.5.1.54]
  qseC2 (FIV01_19710): Sensor protein QseC [K07645; EC 2.7.13.3]
  qseB (FIV01_19705): Transcriptional regulatory protein QseB [K07666]
  gadB (FIV01_06820): Glutamate decarboxylase beta [K01580; EC 4.1.1.15]
  phnS (FIV01_16990): Putative 2-aminoethylphosphonate-binding periplasmic protein precursor [K02055]
  cysW2 (FIV01_16975): Sulfate transport system permease protein CysW [K02053]
  cysW3 (FIV01_16980): Sulfate transport system permease protein CysW [K02054]
  potA3 (FIV01_16970): Spermidine/putrescine import ATP-binding protein PotA [K02052]
  FIV01_06755: hypothetical protein [K01999]
  FIV01_02255: Long-chain-fatty-acid--CoA ligase FadD15 [K01897; EC 6.2.1.3]
  FIV01_02895: Long-chain-fatty-acid--CoA ligase FadD15 [K01897; EC 6.2.1.3]
  fadD (FIV01_09930): Long-chain-fatty-acid--CoA ligase [K01897; EC 6.2.1.3]
  crp (FIV01_13450): cAMP-activated global transcriptional regulator CRP [K10914]
  ribA1 (FIV01_08275): GTP cyclohydrolase-2 [K01497; EC 3.5.4.25]
  ribA2 (FIV01_18925): GTP cyclohydrolase-2 [K01497; EC 3.5.4.25]
  ribD (FIV01_11295): Riboflavin biosynthesis protein RibD [K11752; EC 3.5.4.26, 1.1.1.193]
  oppA (FIV01_09375): Periplasmic oligopeptide-binding protein precursor [K15580]
  oppB (FIV01_09370): Oligopeptide transport system permease protein OppB [K15581]
  oppC (FIV01_09365): Oligopeptide transport system permease protein OppC [K15582]
  oppD2 (FIV01_09360): Oligopeptide transport ATP-binding protein OppD [K15583]
  gsiA5 (FIV01_16490): Glutathione import ATP-binding protein GsiA [K10823, K15583]
  oppF1 (FIV01_09355): Oligopeptide transport ATP-binding protein OppF [K10823]
  appA1 (FIV01_00450): Oligopeptide-binding protein AppA precursor [K02035]
  appA2 (FIV01_12165): Oligopeptide-binding protein AppA precursor [K02035]
  dppA2 (FIV01_14185): Periplasmic dipeptide transport protein precursor [K02035]
  dppB1 (FIV01_00465): Dipeptide transport system permease protein DppB [K02033]
  dppB2 (FIV01_12170): Dipeptide transport system permease protein DppB [K02033]
  dppB3 (FIV01_14180): Dipeptide transport system permease protein DppB [K02033]
  gsiD (FIV01_00470): Glutathione transport system permease protein GsiD [K02034]
  dppC1 (FIV01_12175): Dipeptide transport system permease protein DppC [K02034]
  dppC2 (FIV01_14175): Dipeptide transport system permease protein DppC [K02034]
  oppD1 (FIV01_00455): Oligopeptide transport ATP-binding protein OppD [K02031]
  oppD3 (FIV01_12180): Oligopeptide transport ATP-binding protein OppD [K02031]
  gsiA3 (FIV01_14190): Glutathione import ATP-binding protein GsiA [K02031, K02032]
  gsiA1 (FIV01_00460): Glutathione import ATP-binding protein GsiA [K02032]
  oppF2 (FIV01_12185): Oligopeptide transport ATP-binding protein OppF [K02032]
  yidC (FIV01_14715): Membrane protein insertase YidC [K03217]
  aprE (FIV01_03210): Subtilisin E precursor [K14645; EC 3.4.21.-]
  pstI (FIV01_18800): Aqualysin-1 precursor [K14645; EC 3.4.21.-]
  FIV01_01290: preprotein translocase subunit SecE [K03073]
  secG (FIV01_12010): Protein-export membrane protein SecG [K03075]
  FIV01_13255: preprotein translocase subunit SecY [K03076]
  FIV01_02970: preprotein translocase subunit YajC [K03210]
  FIV01_11750: preprotein translocase subunit SecA [K03070; EC 7.4.2.8]
  ftsY (FIV01_13830): Signal recognition particle receptor FtsY [K03110]
  secB (FIV01_01055): Protein-export protein SecB [K03071]
  ffh (FIV01_12420): Signal recognition particle protein [K03106; EC 3.6.5.4]
  plcN (FIV01_09240): Non-hemolytic phospholipase C precursor [K01114; EC 3.1.4.3]

## Compounds on the reference map, across all species
Oxygen; Orthophosphate; Sulfate; Succinate semialdehyde; 4-Aminobutanoate; L-Noradrenaline; L-Adrenaline; L-Fucose; N-Butyryl-L-homoserine lactone; N-(3-Oxooctanoyl)homoserine lactone; N-Heptanoylhomoserine lactone; N-(3-Hydroxy-7-cis-tetradecenoyl)homoserine lactone; 2-Heptyl-3-hydroxy-quinolone; AI-2; 3',5'-Cyclic diGMP; CAI-1; N-Acyl-L-homoserine lactone; cis-11-Methyl-2-dodecenoic acid; 2-Heptyl-4(1H)-quinolone; N-(4-Coumaroyl)-L-homoserine lactone; (4S)-4-Hydroxy-5-phosphooxypentane-2,3-dione; N-(3-Hydroxybutanoyl)-L-homoserine lactone; N-Hexanoyl-L-homoserine lactone; N-(3-Oxohexanoyl)-L-homoserine lactone; N-Octanoyl-L-homoserine lactone; N-3-Hydroxyoctanoyl-L-homoserine lactone; N-3-Oxo-dodecanoyl-L-homoserine lactone; cis-2-Dodecenoic acid; AIP-1; CSP; CSP; Blp; SHP2; SHP3; cCF10; iCF10; cAD1; iAD1; ComX pheromone; PhrA pentapeptide; PhrC pentapeptide; PhrE pentapeptide; PhrF pentapeptide; PhrG pentapeptide; PhrH pentapeptide; PhrK pentapeptide; NprX peptide; PapR peptide; AIP-2; AIP-3; AIP-4; AgrD peptide; AgrD1 peptide; GBAP; R-THMF

The pathway described above: Quorum sensing - Vibrio aquimaris
KEGG pathway vaq02024
Class: Cellular Processes > Cellular community - prokaryotes

Quorum sensing (QS) is a regulatory system that allows bacteria to share information about cell density and adjust gene expression accordingly. All QS bacteria produce and release chemical signal molecules called autoinducers (AIs) that increase in concentration as a function of cell density. The most commonly studied AIs belong to one of the following three categories: acylated homoserine lactones, also referred to as AI-1, used by Gram-negative bacteria; peptide signals, used by Gram-positive bacteria; and AI-2, used by both Gram-negative and Gram-positive bacteria. QS can be divided into at least 4 steps: production of AIs by the bacterial cell; release of AIs, either actively or passively, into the surrounding environment; recognition of AIs by specific receptors; and leading to changes in gene regulation once they exceed a threshold concentration. The processes controlled by QS include virulence, competence, conjugation, antibiotic production, motility, sporulation, and biofilm formation.

## Related pathways
  Flagellar assembly
